UMP biosynthesis via de novo pathway in Simiduia aestuariiviva

Class: Pyrimidine metabolism. Proteins placed by automatic annotation (unreviewed entries).

Sub-pathway: (S)-dihydroorotate from bicarbonate
Step 1 of 3: carbamoyl-phosphate synthase (glutamine-hydrolyzing) (EC 6.3.5.5); glutaminase (EC 3.5.1.2). Genes: carA (FHS30_000726, A0A839ULW1)
  hydrogencarbonate + L-glutamine + 2 ATP + H2O = carbamoyl phosphate + L-glutamate + 2 ADP + phosphate + 2 H(+) [RHEA:18633]
  L-glutamine + H2O = L-glutamate + NH4(+) [RHEA:15889]
Step 1 of 3: carbamoyl-phosphate synthase (glutamine-hydrolyzing) (EC 6.3.5.5); carbamoyl-phosphate synthase (ammonia) (EC 6.3.4.16). Genes: carB (FHS30_000727, A0A839ULC1)
  hydrogencarbonate + L-glutamine + 2 ATP + H2O = carbamoyl phosphate + L-glutamate + 2 ADP + phosphate + 2 H(+) [RHEA:18633]
  hydrogencarbonate + NH4(+) + 2 ATP = carbamoyl phosphate + 2 ADP + phosphate + 2 H(+) [RHEA:18029]
Step 2 of 3: aspartate carbamoyltransferase (EC 2.1.3.2). Genes: pyrB (FHS30_002570, A0A839UNE3)
  carbamoyl phosphate + L-aspartate = N-carbamoyl-L-aspartate + phosphate + H(+) [RHEA:20013]
Step 3 of 3: dihydroorotase (EC 3.5.2.3). Genes: pyrC (FHS30_002567, A0A839USC7)
  (S)-dihydroorotate + H2O = N-carbamoyl-L-aspartate + H(+) [RHEA:24296]

Sub-pathway: orotate from (S)-dihydroorotate (quinone route)
Step 1 of 1: dihydroorotate dehydrogenase (quinone) (EC 1.3.5.2). Genes: pyrD (FHS30_001724, A0A839UPW3)
  (S)-dihydroorotate + a quinone = orotate + a quinol [RHEA:30187]

Sub-pathway: UMP from orotate
Step 1 of 2: orotate phosphoribosyltransferase (EC 2.4.2.10). Genes: pyrE (FHS30_003090, A0A839UWY4)
  orotidine 5'-phosphate + diphosphate = orotate + 5-phospho-alpha-D-ribose 1-diphosphate [RHEA:10380]
Step 2 of 2: orotidine-5'-phosphate decarboxylase (EC 4.1.1.23). Genes: pyrF (FHS30_001561, A0A839USL6)
  orotidine 5'-phosphate + H(+) = UMP + CO2 [RHEA:11596]
